Organism: Solanum tuberosum
Source: MapMan bin assignment (PLAZA 5.0)

Genes assigned to this bin (1):
- PGSC0003DMG401023823

MapMan bin: RNA processing > mRNA silencing > miRNA pathway > miRNA uridylation and cytidylation > uridylyltransferase (HESO1)
Identifier: 16.9.2.9.1
Parent bin: RNA processing > mRNA silencing > miRNA pathway > miRNA uridylation and cytidylation
